Organism: Bermanella marisrubri RED65, genome GCF_012295615.1 (Gammaproteobacteria); 12 of 12 orthologous groups of one pathway present.

- ArgA, N-acetylglutamate synthase (COG1246; EC 2.3.1.1): HF888_RS04630 (WP_007019042.1, 150 aa), HF888_RS15620 (WP_040297442.1, 433 aa)
- ArgJ, Glutamate N-acetyltransferase (ornithine transacetylase) (COG1364; EC 2.3.1.1;EC 2.3.1.35): HF888_RS13030 (WP_007016587.1, 405 aa)
- ArgB, N-acetylglutamate kinase (COG0548; EC 2.7.2.8): HF888_RS01190 (WP_040297846.1, 300 aa), HF888_RS15620 (WP_040297442.1, 433 aa)
- ArgC, N-acetyl-gamma-glutamylphosphate reductase (COG0002; EC 1.2.1.38): HF888_RS02030 (WP_007018809.1, 344 aa)
- ArgD, Acetylornithine aminotransferase (COG0160; EC 2.6.1.11): HF888_RS01495 (WP_007017947.1, 424 aa), HF888_RS04705 (WP_007019057.1, 418 aa)
- ArgD, Acetylornithine aminotransferase (COG4992; EC 2.6.1.11;EC 2.6.1.17): HF888_RS06645 (WP_243469376.1, 395 aa), HF888_RS12755 (WP_007016532.1, 401 aa)
- ArgE, Acetylornithine deacetylase (COG0624; EC 3.5.1.16): HF888_RS05020 (WP_007016241.1, 381 aa)
- CarA, Carbamoylphosphate synthase small subunit (COG0505; EC 6.3.5.5): HF888_RS13465 (WP_007018501.1, 376 aa)
- CarB, Carbamoylphosphate synthase large subunit (COG0458; EC 6.3.5.5): HF888_RS13460 (WP_007018502.1, 1073 aa)
- ArgF, Ornithine carbamoyltransferase (COG0078; EC 2.1.3.3): HF888_RS06640 (WP_007017534.1, 307 aa)
- ArgG, Argininosuccinate synthase (COG0137; EC 6.3.4.5): HF888_RS04815 (WP_007019079.1, 405 aa)
- ArgH, Argininosuccinate lyase (COG0165; EC 4.3.2.1): HF888_RS00775 (WP_040297809.1, 466 aa)

Pathway or system: Arginine biosynthesis.
